# Fatty acid biosynthesis - Actinomadura parvosata subsp. kistnae
KEGG pathway noa00061
Organism: Actinomadura parvosata subsp. kistnae (Prokaryotes > Bacteria > Actinomycetota > Nonomuraea)
Projected from a reference pathway through KEGG orthologs, so not all of it need apply to this organism.
Only part of this genome's gene assignments is listed here.
Class: Metabolism > Lipid metabolism

## Fatty acid biosynthesis, elongation (module M00083, complete in this genome)
1. Acetyl-[acyl-carrier protein] + Malonyl-[acyl-carrier protein] => Acetoacetyl-[acp]. Acetyl-[acyl-carrier protein] + Malonyl-[acyl-carrier protein] <=> Acetoacetyl-[acp] + CO2 + Acyl-carrier protein (R04355, EC 2.3.1.179). Catalysed by 3-oxoacyl-[acyl-carrier-protein] synthase II: BKM31_00970, BKM31_21650, BKM31_26770, BKM31_45870, BKM31_45875, BKM31_45890, BKM31_45900, BKM31_58340.
2. Acetoacetyl-[acp] <=> (3R)-3-Hydroxybutanoyl-[acyl-carrier protein]. (3R)-3-Hydroxybutanoyl-[acyl-carrier protein] + NADP+ <=> Acetoacetyl-[acp] + NADPH + H+ (R04533, EC 1.1.1.100). Catalysed by 3-oxoacyl-[acyl-carrier protein] reductase: BKM31_04280, BKM31_04430, BKM31_06850, BKM31_10125, BKM31_10715, BKM31_14460, BKM31_20340, BKM31_21835, BKM31_22730, BKM31_22865, BKM31_26640, BKM31_31200, BKM31_34285, BKM31_34555, BKM31_40085, BKM31_41965, BKM31_45825, BKM31_50635, BKM31_57060, BKM31_57835.
3. (3R)-3-Hydroxybutanoyl-[acyl-carrier protein] <=> But-2-enoyl-[acyl-carrier protein]. (3R)-3-Hydroxybutanoyl-[acyl-carrier protein] <=> But-2-enoyl-[acyl-carrier protein] + H2O (R04428, EC 4.2.1.59). Catalysed by 3-hydroxyacyl-[acyl-carrier-protein] dehydratase: BKM31_45830, BKM31_45835.
4. But-2-enoyl-[acyl-carrier protein] <=> Butyryl-[acp]. Butyryl-[acp] + NAD+ <=> But-2-enoyl-[acyl-carrier protein] + NADH + H+ (R04429, EC 1.3.1.9). Catalysed by enoyl-[acyl-carrier protein] reductase II: BKM31_21255. Alternatively: Butyryl-[acp] + NADP+ <=> But-2-enoyl-[acyl-carrier protein] + NADPH + H+ (R04430, EC 1.3.1.104). Catalysed by enoyl-[acyl-carrier protein] reductase III: BKM31_45865.
5. Butyryl-[acp] + Malonyl-[acyl-carrier protein] => 3-Oxohexanoyl-[acp]. Butyryl-[acp] + Malonyl-[acyl-carrier protein] <=> 3-Oxohexanoyl-[acp] + CO2 + Acyl-carrier protein (R04952, EC 2.3.1.179). Catalysed by 3-oxoacyl-[acyl-carrier-protein] synthase II: BKM31_00970, BKM31_21650, BKM31_26770, BKM31_45870, BKM31_45875, BKM31_45890, BKM31_45900, BKM31_58340.
6. 3-Oxohexanoyl-[acp] <=> (3R)-3-Hydroxyhexanoyl-[acyl-carrier protein]. (3R)-3-Hydroxyhexanoyl-[acyl-carrier protein] + NADP+ <=> 3-Oxohexanoyl-[acp] + NADPH + H+ (R04953, EC 1.1.1.100). Catalysed by 3-oxoacyl-[acyl-carrier protein] reductase: BKM31_04280, BKM31_04430, BKM31_06850, BKM31_10125, BKM31_10715, BKM31_14460, BKM31_20340, BKM31_21835, BKM31_22730, BKM31_22865, BKM31_26640, BKM31_31200, BKM31_34285, BKM31_34555, BKM31_40085, BKM31_41965, BKM31_45825, BKM31_50635, BKM31_57060, BKM31_57835.
7. (3R)-3-Hydroxyhexanoyl-[acyl-carrier protein] <=> trans-Hex-2-enoyl-[acp]. (3R)-3-Hydroxyhexanoyl-[acyl-carrier protein] <=> trans-Hex-2-enoyl-[acp] + H2O (R04954, EC 4.2.1.59). Catalysed by 3-hydroxyacyl-[acyl-carrier-protein] dehydratase: BKM31_45830, BKM31_45835.
8. trans-Hex-2-enoyl-[acp] <=> Hexanoyl-[acp]. Hexanoyl-[acp] + NAD+ <=> trans-Hex-2-enoyl-[acp] + NADH + H+ (R04955, EC 1.3.1.9). Catalysed by enoyl-[acyl-carrier protein] reductase II: BKM31_21255. Alternatively: Hexanoyl-[acp] + NADP+ <=> trans-Hex-2-enoyl-[acp] + NADPH + H+ (R04956, EC 1.3.1.104). Catalysed by enoyl-[acyl-carrier protein] reductase III: BKM31_45865.
9. Hexanoyl-[acp] + Malonyl-[acyl-carrier protein] => 3-Oxooctanoyl-[acp]. Hexanoyl-[acp] + Malonyl-[acyl-carrier protein] <=> 3-Oxooctanoyl-[acp] + CO2 + Acyl-carrier protein (R04957, EC 2.3.1.179). Catalysed by 3-oxoacyl-[acyl-carrier-protein] synthase II: BKM31_00970, BKM31_21650, BKM31_26770, BKM31_45870, BKM31_45875, BKM31_45890, BKM31_45900, BKM31_58340.
10. 3-Oxooctanoyl-[acp] <=> (3R)-3-Hydroxyoctanoyl-[acyl-carrier protein]. (3R)-3-Hydroxyoctanoyl-[acyl-carrier protein] + NADP+ <=> 3-Oxooctanoyl-[acp] + NADPH + H+ (R04536, EC 1.1.1.100). Catalysed by 3-oxoacyl-[acyl-carrier protein] reductase: BKM31_04280, BKM31_04430, BKM31_06850, BKM31_10125, BKM31_10715, BKM31_14460, BKM31_20340, BKM31_21835, BKM31_22730, BKM31_22865, BKM31_26640, BKM31_31200, BKM31_34285, BKM31_34555, BKM31_40085, BKM31_41965, BKM31_45825, BKM31_50635, BKM31_57060, BKM31_57835.
11. (3R)-3-Hydroxyoctanoyl-[acyl-carrier protein] <=> trans-Oct-2-enoyl-[acp]. (3R)-3-Hydroxyoctanoyl-[acyl-carrier protein] <=> trans-Oct-2-enoyl-[acp] + H2O (R04537, EC 4.2.1.59). Catalysed by 3-hydroxyacyl-[acyl-carrier-protein] dehydratase: BKM31_45830, BKM31_45835.
12. trans-Oct-2-enoyl-[acp] <=> Octanoyl-[acp]. Octanoyl-[acp] + NAD+ <=> trans-Oct-2-enoyl-[acp] + NADH + H+ (R04958, EC 1.3.1.9). Catalysed by enoyl-[acyl-carrier protein] reductase II: BKM31_21255. Alternatively: Octanoyl-[acp] + NADP+ <=> trans-Oct-2-enoyl-[acp] + NADPH + H+ (R04959, EC 1.3.1.104). Catalysed by enoyl-[acyl-carrier protein] reductase III: BKM31_45865.
13. Octanoyl-[acp] + Malonyl-[acyl-carrier protein] => 3-Oxodecanoyl-[acp]. Octanoyl-[acp] + Malonyl-[acyl-carrier protein] <=> 3-Oxodecanoyl-[acp] + CO2 + Acyl-carrier protein (R04960, EC 2.3.1.179). Catalysed by 3-oxoacyl-[acyl-carrier-protein] synthase II: BKM31_00970, BKM31_21650, BKM31_26770, BKM31_45870, BKM31_45875, BKM31_45890, BKM31_45900, BKM31_58340.
14. 3-Oxodecanoyl-[acp] <=> (3R)-3-Hydroxydecanoyl-[acyl-carrier protein]. (3R)-3-Hydroxydecanoyl-[acyl-carrier protein] + NADP+ <=> 3-Oxodecanoyl-[acp] + NADPH (R04534, EC 1.1.1.100). Catalysed by 3-oxoacyl-[acyl-carrier protein] reductase: BKM31_04280, BKM31_04430, BKM31_06850, BKM31_10125, BKM31_10715, BKM31_14460, BKM31_20340, BKM31_21835, BKM31_22730, BKM31_22865, BKM31_26640, BKM31_31200, BKM31_34285, BKM31_34555, BKM31_40085, BKM31_41965, BKM31_45825, BKM31_50635, BKM31_57060, BKM31_57835.
15. (3R)-3-Hydroxydecanoyl-[acyl-carrier protein] <=> trans-Dec-2-enoyl-[acp]. (3R)-3-Hydroxydecanoyl-[acyl-carrier protein] <=> trans-Dec-2-enoyl-[acp] + H2O (R04535, EC 4.2.1.59). Catalysed by 3-hydroxyacyl-[acyl-carrier-protein] dehydratase: BKM31_45830, BKM31_45835.
16. trans-Dec-2-enoyl-[acp] <=> Decanoyl-[acp]. Decanoyl-[acp] + NAD+ <=> trans-Dec-2-enoyl-[acp] + NADH + H+ (R04961, EC 1.3.1.9). Catalysed by enoyl-[acyl-carrier protein] reductase II: BKM31_21255. Alternatively: Decanoyl-[acp] + NADP+ <=> trans-Dec-2-enoyl-[acp] + NADPH + H+ (R04962, EC 1.3.1.104). Catalysed by enoyl-[acyl-carrier protein] reductase III: BKM31_45865.
17. Decanoyl-[acp] + Malonyl-[acyl-carrier protein] => 3-Oxododecanoyl-[acp]. Decanoyl-[acp] + Malonyl-[acyl-carrier protein] <=> 3-Oxododecanoyl-[acp] + CO2 + Acyl-carrier protein (R04963, EC 2.3.1.179). Catalysed by 3-oxoacyl-[acyl-carrier-protein] synthase II: BKM31_00970, BKM31_21650, BKM31_26770, BKM31_45870, BKM31_45875, BKM31_45890, BKM31_45900, BKM31_58340.
18. 3-Oxododecanoyl-[acp] <=> (3R)-3-Hydroxydodecanoyl-[acyl-carrier protein]. (3R)-3-Hydroxydodecanoyl-[acyl-carrier protein] + NADP+ <=> 3-Oxododecanoyl-[acp] + NADPH + H+ (R04964, EC 1.1.1.100). Catalysed by 3-oxoacyl-[acyl-carrier protein] reductase: BKM31_04280, BKM31_04430, BKM31_06850, BKM31_10125, BKM31_10715, BKM31_14460, BKM31_20340, BKM31_21835, BKM31_22730, BKM31_22865, BKM31_26640, BKM31_31200, BKM31_34285, BKM31_34555, BKM31_40085, BKM31_41965, BKM31_45825, BKM31_50635, BKM31_57060, BKM31_57835.
19. (3R)-3-Hydroxydodecanoyl-[acyl-carrier protein] <=> trans-Dodec-2-enoyl-[acp]. (3R)-3-Hydroxydodecanoyl-[acyl-carrier protein] <=> trans-Dodec-2-enoyl-[acp] + H2O (R04965, EC 4.2.1.59). Catalysed by 3-hydroxyacyl-[acyl-carrier-protein] dehydratase: BKM31_45830, BKM31_45835.
20. trans-Dodec-2-enoyl-[acp] <=> Dodecanoyl-[acyl-carrier protein]. Dodecanoyl-[acyl-carrier protein] + NAD+ <=> trans-Dodec-2-enoyl-[acp] + NADH + H+ (R04724, EC 1.3.1.9). Catalysed by enoyl-[acyl-carrier protein] reductase II: BKM31_21255. Alternatively: Dodecanoyl-[acyl-carrier protein] + NADP+ <=> trans-Dodec-2-enoyl-[acp] + NADPH + H+ (R04725, EC 1.3.1.104). Catalysed by enoyl-[acyl-carrier protein] reductase III: BKM31_45865.
21. Dodecanoyl-[acyl-carrier protein] + Malonyl-[acyl-carrier protein] => 3-Oxotetradecanoyl-[acp]. Dodecanoyl-[acyl-carrier protein] + Malonyl-[acyl-carrier protein] <=> 3-Oxotetradecanoyl-[acp] + CO2 + Acyl-carrier protein (R04726, EC 2.3.1.179). Catalysed by 3-oxoacyl-[acyl-carrier-protein] synthase II: BKM31_00970, BKM31_21650, BKM31_26770, BKM31_45870, BKM31_45875, BKM31_45890, BKM31_45900, BKM31_58340.
22. 3-Oxotetradecanoyl-[acp] <=> (3R)-3-Hydroxytetradecanoyl-[acyl-carrier protein]. (3R)-3-Hydroxytetradecanoyl-[acyl-carrier protein] + NADP+ <=> 3-Oxotetradecanoyl-[acp] + NADPH + H+ (R04566, EC 1.1.1.100). Catalysed by 3-oxoacyl-[acyl-carrier protein] reductase: BKM31_04280, BKM31_04430, BKM31_06850, BKM31_10125, BKM31_10715, BKM31_14460, BKM31_20340, BKM31_21835, BKM31_22730, BKM31_22865, BKM31_26640, BKM31_31200, BKM31_34285, BKM31_34555, BKM31_40085, BKM31_41965, BKM31_45825, BKM31_50635, BKM31_57060, BKM31_57835.
23. (3R)-3-Hydroxytetradecanoyl-[acyl-carrier protein] <=> trans-Tetradec-2-enoyl-[acp]. (3R)-3-Hydroxytetradecanoyl-[acyl-carrier protein] <=> trans-Tetradec-2-enoyl-[acp] + H2O (R04568, EC 4.2.1.59). Catalysed by 3-hydroxyacyl-[acyl-carrier-protein] dehydratase: BKM31_45830, BKM31_45835.
24. trans-Tetradec-2-enoyl-[acp] <=> Tetradecanoyl-[acp]. Tetradecanoyl-[acp] + NAD+ <=> trans-Tetradec-2-enoyl-[acp] + NADH + H+ (R04966, EC 1.3.1.9). Catalysed by enoyl-[acyl-carrier protein] reductase II: BKM31_21255. Alternatively: Tetradecanoyl-[acp] + NADP+ <=> trans-Tetradec-2-enoyl-[acp] + NADPH + H+ (R04967, EC 1.3.1.104). Catalysed by enoyl-[acyl-carrier protein] reductase III: BKM31_45865.
25. Tetradecanoyl-[acp] + Malonyl-[acyl-carrier protein] => 3-Oxohexadecanoyl-[acp]. Tetradecanoyl-[acp] + Malonyl-[acyl-carrier protein] <=> 3-Oxohexadecanoyl-[acp] + CO2 + Acyl-carrier protein (R04968, EC 2.3.1.179). Catalysed by 3-oxoacyl-[acyl-carrier-protein] synthase II: BKM31_00970, BKM31_21650, BKM31_26770, BKM31_45870, BKM31_45875, BKM31_45890, BKM31_45900, BKM31_58340.
26. 3-Oxohexadecanoyl-[acp] <=> (3R)-3-Hydroxypalmitoyl-[acyl-carrier protein]. (3R)-3-Hydroxypalmitoyl-[acyl-carrier protein] + NADP+ <=> 3-Oxohexadecanoyl-[acp] + NADPH + H+ (R04543, EC 1.1.1.100). Catalysed by 3-oxoacyl-[acyl-carrier protein] reductase: BKM31_04280, BKM31_04430, BKM31_06850, BKM31_10125, BKM31_10715, BKM31_14460, BKM31_20340, BKM31_21835, BKM31_22730, BKM31_22865, BKM31_26640, BKM31_31200, BKM31_34285, BKM31_34555, BKM31_40085, BKM31_41965, BKM31_45825, BKM31_50635, BKM31_57060, BKM31_57835.
27. (3R)-3-Hydroxypalmitoyl-[acyl-carrier protein] <=> trans-Hexadec-2-enoyl-[acp]. (3R)-3-Hydroxypalmitoyl-[acyl-carrier protein] <=> trans-Hexadec-2-enoyl-[acp] + H2O (R04544, EC 4.2.1.59). Catalysed by 3-hydroxyacyl-[acyl-carrier-protein] dehydratase: BKM31_45830, BKM31_45835.
28. trans-Hexadec-2-enoyl-[acp] <=> Hexadecanoyl-[acp]. Hexadecanoyl-[acp] + NAD+ <=> trans-Hexadec-2-enoyl-[acp] + NADH + H+ (R04969, EC 1.3.1.9). Catalysed by enoyl-[acyl-carrier protein] reductase II: BKM31_21255. Alternatively: Hexadecanoyl-[acp] + NADP+ <=> trans-Hexadec-2-enoyl-[acp] + NADPH + H+ (R04970, EC 1.3.1.104). Catalysed by enoyl-[acyl-carrier protein] reductase III: BKM31_45865.

## Fatty acid biosynthesis, initiation (module M00082, partly present)
1. Acetyl-CoA <=> Malonyl-CoA. ATP + Acetyl-CoA + HCO3- <=> ADP + Orthophosphate + Malonyl-CoA (R00742, EC 6.4.1.2). Catalysed by acetyl-CoA carboxylase, biotin carboxylase subunit: BKM31_22840, BKM31_45845; acetyl-CoA carboxylase biotin carboxyl carrier protein: BKM31_22845, BKM31_45850; acetyl-CoA/propionyl-CoA/long-chain acyl-CoA carboxylase, biotin carboxylase, biotin carboxyl carrier protein: BKM31_39355.
2. Malonyl-CoA => Malonyl-[acyl-carrier protein]. Malonyl-CoA + Acyl-carrier protein <=> CoA + Malonyl-[acyl-carrier protein] (R01626, EC 2.3.1.39). Catalysed by [acyl-carrier-protein] S-malonyltransferase: BKM31_58355.
3. From the substrate of step 1: Acetyl-CoA => Acetyl-[acyl-carrier protein]. Reaction R01624.
4. Acetyl-[acyl-carrier protein] + Malonyl-[acyl-carrier protein] => Acetoacetyl-[acp]. Reaction R04355 (BKM31_00970, BKM31_21650, BKM31_26770, BKM31_45870, BKM31_45875, BKM31_45890, BKM31_45900, BKM31_58340), as in step 1 of module M00083.
Alternative to steps 3-4: Acetyl-CoA + Malonyl-[acyl-carrier protein] => Acetoacetyl-[acp]. Acetyl-CoA + Malonyl-[acyl-carrier protein] <=> Acetoacetyl-[acp] + CoA + CO2 (R10707, EC 2.3.1.180). Catalysed by 3-oxoacyl-[acyl-carrier-protein] synthase III: BKM31_19865, BKM31_58350.

## Further reactions
Hexadecanoic acid => Palmitoyl-CoA. ATP + Hexadecanoic acid + CoA <=> AMP + Palmitoyl-CoA + Diphosphate (R01280, EC 6.2.1.3). Catalysed by long-chain-fatty-acid---CoA ligase: BKM31_00340, BKM31_01805, BKM31_15270, BKM31_26815, BKM31_28835, BKM31_38190, BKM31_38250, BKM31_47945, BKM31_48980, BKM31_57915.
Acyl-[acyl-carrier protein] + Malonyl-[acyl-carrier protein] => 3-Oxoacyl-[acyl-carrier protein]. Acyl-[acyl-carrier protein] + Malonyl-[acyl-carrier protein] <=> 3-Oxoacyl-[acyl-carrier protein] + CO2 + Acyl-carrier protein (R02768, EC 2.3.1.179). Catalysed by 3-oxoacyl-[acyl-carrier-protein] synthase II: BKM31_00970, BKM31_21650, BKM31_26770, BKM31_45870, BKM31_45875, BKM31_45890, BKM31_45900, BKM31_58340.
3-Oxoacyl-[acyl-carrier protein] <=> (3R)-3-Hydroxyacyl-[acyl-carrier protein]. (3R)-3-Hydroxyacyl-[acyl-carrier protein] + NADP+ <=> 3-Oxoacyl-[acyl-carrier protein] + NADPH + H+ (R02767, EC 1.1.1.100). Catalysed by 3-oxoacyl-[acyl-carrier protein] reductase: BKM31_04280, BKM31_04430, BKM31_06850, BKM31_10125, BKM31_10715, BKM31_14460, BKM31_20340, BKM31_21835, BKM31_22730, BKM31_22865, BKM31_26640, BKM31_31200, BKM31_34285, BKM31_34555, BKM31_40085, BKM31_41965, BKM31_45825, BKM31_50635, BKM31_57060, BKM31_57835.
(3R)-3-Hydroxyacyl-[acyl-carrier protein] <=> trans-2,3-Dehydroacyl-[acyl-carrier protein]. (3R)-3-Hydroxyacyl-[acyl-carrier protein] <=> trans-2,3-Dehydroacyl-[acyl-carrier protein] + H2O (R10208, EC 4.2.1.59). Catalysed by 3-hydroxyacyl-[acyl-carrier-protein] dehydratase: BKM31_45830, BKM31_45835.
trans-2,3-Dehydroacyl-[acyl-carrier protein] <=> Acyl-[acyl-carrier protein]. Acyl-[acyl-carrier protein] + NAD+ <=> trans-2,3-Dehydroacyl-[acyl-carrier protein] + NADH + H+ (R01403, EC 1.3.1.9). Catalysed by enoyl-[acyl-carrier protein] reductase II: BKM31_21255.
trans-2,3-Dehydroacyl-[acyl-carrier protein] <=> Acyl-[acyl-carrier protein]. Acyl-[acyl-carrier protein] + NADP+ <=> trans-2,3-Dehydroacyl-[acyl-carrier protein] + NADPH + H+ (R01404, EC 1.3.1.104). Catalysed by enoyl-[acyl-carrier protein] reductase III: BKM31_45865.
Hexadecanoyl-[acp] + Malonyl-[acyl-carrier protein] => 3-Oxostearoyl-[acp]. Hexadecanoyl-[acp] + Malonyl-[acyl-carrier protein] <=> 3-Oxostearoyl-[acp] + Acyl-carrier protein + CO2 (R07762, EC 2.3.1.179). Catalysed by 3-oxoacyl-[acyl-carrier-protein] synthase II: BKM31_00970, BKM31_21650, BKM31_26770, BKM31_45870, BKM31_45875, BKM31_45890, BKM31_45900, BKM31_58340.
3-Oxostearoyl-[acp] <=> (3R)-3-Hydroxyoctadecanoyl-[acyl-carrier protein]. 3-Oxostearoyl-[acp] + NADPH + H+ <=> (3R)-3-Hydroxyoctadecanoyl-[acyl-carrier protein] + NADP+ (R07763, EC 1.1.1.100). Catalysed by 3-oxoacyl-[acyl-carrier protein] reductase: BKM31_04280, BKM31_04430, BKM31_06850, BKM31_10125, BKM31_10715, BKM31_14460, BKM31_20340, BKM31_21835, BKM31_22730, BKM31_22865, BKM31_26640, BKM31_31200, BKM31_34285, BKM31_34555, BKM31_40085, BKM31_41965, BKM31_45825, BKM31_50635, BKM31_57060, BKM31_57835.
(3R)-3-Hydroxyoctadecanoyl-[acyl-carrier protein] <=> (2E)-Octadecenoyl-[acp]. (3R)-3-Hydroxyoctadecanoyl-[acyl-carrier protein] <=> (2E)-Octadecenoyl-[acp] + H2O (R07764, EC 2.3.1.-, 4.2.1.-). Catalysed by 3-hydroxyacyl-[acyl-carrier-protein] dehydratase: BKM31_45830, BKM31_45835.
(2E)-Octadecenoyl-[acp] <=> Octadecanoyl-[acyl-carrier protein]. (2E)-Octadecenoyl-[acp] + NADH + H+ <=> Octadecanoyl-[acyl-carrier protein] + NAD+ (R07765, EC 1.3.1.9). Catalysed by enoyl-[acyl-carrier protein] reductase II: BKM31_21255.
Octadecanoyl-[acyl-carrier protein] => Oleoyl-[acyl-carrier protein]. Octadecanoyl-[acyl-carrier protein] + 2 Reduced ferredoxin + Oxygen + 2 H+ <=> Oleoyl-[acyl-carrier protein] + 2 Oxidized ferredoxin + 2 H2O (R03370, EC 1.14.19.2). Catalysed by acyl-[acyl-carrier protein] desaturase: BKM31_26655.
Hexadecanoyl-[acp] => Hexadecenoyl-[acyl-carrier protein]. Hexadecanoyl-[acp] + 2 Reduced ferredoxin + Oxygen + 2 H+ <=> Hexadecenoyl-[acyl-carrier protein] + 2 Oxidized ferredoxin + 2 H2O (R08161, EC 1.14.19.2). Catalysed by acyl-[acyl-carrier protein] desaturase: BKM31_26655.
Long-chain fatty acid => Long-chain acyl-CoA. ATP + Long-chain fatty acid + CoA <=> AMP + Diphosphate + Long-chain acyl-CoA (R00390, EC 6.2.1.3). Catalysed by long-chain-fatty-acid---CoA ligase: BKM31_00340, BKM31_01805, BKM31_15270, BKM31_26815, BKM31_28835, BKM31_38190, BKM31_38250, BKM31_47945, BKM31_48980, BKM31_57915.

## Modules complete in this genome
beta-Oxidation, acyl-CoA synthesis (M00086)
Fatty acid biosynthesis, elongation (M00083)
